KDO(2)-lipid A biosynthesis in Helicobacter ailurogastricus

Class: Glycolipid biosynthesis. Proteins placed by automatic annotation (unreviewed entries).

Other members. Genes: acpP (HAL011_06460, A0A0K2X3S3)
